A KEGG organism pathway
Organism: Phalacrocorax aristotelis (European shag) (Eukaryotes > Animals > Birds > other Neoaves)
Genes are placed on KEGG's reference pathway by orthology. The organism may not use every step.
Only part of this genome's gene assignments is listed here.

[Interactions and regulation (reference wiring, genes placed by orthology)]
- TNFRSF14 activates TRAF2/TRAF5.
- TRAF2/TRAF5 acts indirectly on CHUK/IKBKB/IKBKG (phosphorylation).
- CHUK/IKBKB/IKBKG phosphorylates NFKBIA.
- The complex of ITGA5 + ITGB3 activates SRC.
- SRC activates SYK.
- SYK activates CARD9.
- 142056342 [TLR2] activates MYD88.
- MYD88 activates the complex of IRAK4 + TRAF6.
- The complex of IRAK4 + TRAF6 activates CHUK and the complex of TAB1/TAB2 + MAP3K7.
- The complex of TAB1/TAB2 + MAP3K7 activates CHUK/IKBKB/IKBKG.
- NFKB1/142051502 [RELA] induces expression of BIRC2, NFKB1 and 142051502 [RELA].
- C3 binds C5.
- TLR3 activates TICAM1.
- TICAM1 activates the complex of IRAK4 + TRAF6.
- NFKB1/142051502 [RELA] induces expression of 142048066 [IL1B], 142065934 [CCL5], IL6 and IL12A/IL12B.
- RIGI activates MAVS.
- MAVS activates the complex of IRAK4 + TRAF6 and TRAF3.
- TRAF3 activates TBK1.
- IFIH1 activates MAVS.
- EIF2AK2 phosphorylates EIF2S1.
- PPP1CB/PPP1CA/PPP1CC inhibits EIF2S1 by dephosphorylation.
- 2-5A activates RNASEL.
- 142050457 [IFNB] activates IFNAR1/IFNAR2.
- IFNAR1/IFNAR2 binds JAK1/TYK2.
- JAK1/TYK2 activates STAT1/STAT2 by phosphorylation.
- STAT1/STAT2 induces expression of EIF2AK2.
- IFNG activates IFNGR1/IFNGR2.
- IFNGR1/IFNGR2 binds JAK1/JAK2.
- JAK1/JAK2 activates STAT1 by phosphorylation.
- STAT1 induces expression of EIF2AK2.
- SOCS3 inhibits JAK1/TYK2.
- TAP1/TAP2 binds the complex of PDIA3 + CALR/CALR3.
- SRPK1 activates SRSF1 group (SRSF1, SRSF2, SRSF3, SRSF6, SRSF4, SRSF7, 142061743 [SRSF4_5_6], 142062792 [SRSF4_5_6], 142055051 [SRSF7]) by phosphorylation.
- PIK3CA group (PIK3CA, PIK3CB, PIK3CD, PIK3R2, PIK3R1, PIK3R3) activates Phosphatidylinositol-3,4,5-trisphosphate.
- Phosphatidylinositol-3,4,5-trisphosphate activates AKT2/AKT3/AKT1.
- AKT2/AKT3/AKT1 inhibits the complex of TSC1 + TSC2.
- The complex of TSC1 + TSC2 inhibits RHEB.
- RHEB activates MTOR.
- MTOR inhibits EIF4EBP1.
- FASLG activates FAS.
- FAS activates FADD.
- TNFRSF1A indirectly activates TRADD.
- TRADD activates FADD.
- BID activates BAX and BAK1.
- BAX activates CYCS/142057019 [CYC].
- CYCS/142057019 [CYC] activates CASP9.
- CASP9 activates CASP3.
- BAK1 activates CYCS/142057019 [CYC].
- BCL2 inhibits BAK1.
- APAF1 activates CASP9.

[Genes]
- PIK3CA (142059609): phosphatidylinositol-4,5-bisphosphate 3-kinase catalytic subunit alpha/beta/delta [K00922; EC 2.7.1.153]
- PIK3CB (142059935): phosphatidylinositol-4,5-bisphosphate 3-kinase catalytic subunit alpha/beta/delta [K00922; EC 2.7.1.153]
- PIK3CD (142066509): phosphatidylinositol-4,5-bisphosphate 3-kinase catalytic subunit alpha/beta/delta [K00922; EC 2.7.1.153]
- RNASEL (142058920): ribonuclease L [K01165]
- APAF1 (142051125): apoptotic protease-activating factor [K02084]
- BAX (142051139): apoptosis regulator BAX [K02159]
- BCL2 (142053086): apoptosis regulator Bcl-2 [K02161]
- CASP3 (142056456): caspase 3 [K02187; EC 3.4.22.56]
- FADD (142057991): FAS-associated death domain protein [K02373]
- NFKB1 (142056252): nuclear factor NF-kappa-B p105 subunit [K02580]
- PIK3R2 (142049233): phosphoinositide-3-kinase regulatory subunit alpha/beta/delta [K02649]
- PIK3R1 (142050821): phosphoinositide-3-kinase regulatory subunit alpha/beta/delta [K02649]
- PIK3R3 (142059214): phosphoinositide-3-kinase regulatory subunit alpha/beta/delta [K02649]
- TNFRSF1A (142063550): tumor necrosis factor receptor superfamily member 1A [K03158]
- TRADD (142061115): tumor necrosis factor receptor type 1-associated DEATH domain protein [K03171]
- TRAF2 (142065629): TNF receptor-associated factor 2 [K03173; EC 2.3.2.27]
- TRAF3 (142062058): TNF receptor-associated factor 3 [K03174]
- TRAF6 (142057738): TNF receptor-associated factor 6 [K03175; EC 2.3.2.27]
- EIF2S1 (142061754): translation initiation factor 2 subunit 1 [K03237]
- EIF2B5 (142059876): translation initiation factor eIF-2B subunit epsilon [K03240]
- EIF2B3 (142059230): translation initiation factor eIF-2B subunit gamma [K03241]
- EIF2B4 (142054153): translation initiation factor eIF-2B subunit delta [K03680]
- EIF2B2 (142061893): translation initiation factor eIF-2B subunit beta [K03754]
- C3 (142048894): complement component 3 [K03990]
- C5 (142065593): complement component 5 [K03994]
- FASLG (142058964): tumor necrosis factor ligand superfamily member 6 [K04389]
- FAS (142063736): tumor necrosis factor receptor superfamily member 6 [K04390]
- CASP9 (142066503): caspase 9 [K04399; EC 3.4.22.62]
- TAB1 (142049649): TAK1-binding protein 1 [K04403]
- TAB2 (142054847): TAK1-binding protein 2 [K04404]
- MAP3K7 (142054564): mitogen-activated protein kinase kinase kinase 7 [K04427; EC 2.7.11.25]
- JAK2 (142050649): Janus kinase 2 [K04447; EC 2.7.10.2]
- AKT2 (142049032): RAC serine/threonine-protein kinase [K04456; EC 2.7.11.1]
- AKT3 (142055430): RAC serine/threonine-protein kinase [K04456; EC 2.7.11.1]
- AKT1 (142062095): RAC serine/threonine-protein kinase [K04456; EC 2.7.11.1]
- CHUK (142064487): inhibitor of nuclear factor kappa-B kinase subunit alpha [K04467; EC 2.7.11.10]
- 142048066: interleukin 1 beta [K04519]
- BCL2L1 (142064279): Bcl-2-like 1 (apoptosis regulator Bcl-X) [K04570]
- IFNG (142048853): interferon gamma [K04687]
- SOCS3 (142065321): suppressor of cytokine signaling 3 [K04696]
- BID (142067231): BH3 interacting domain death agonist [K04726]
- MYD88 (142052349): myeloid differentiation primary response protein MyD88 [K04729]
- IRAK4 (142051669): interleukin-1 receptor-associated kinase 4 [K04733; EC 2.7.11.1]
- NFKBIA (142061833): NF-kappa-B inhibitor alpha [K04734]
- 142051502: transcription factor p65 [K04735]
- IFNAR1 (142060449): interferon receptor 1 [K05130]
- IFNAR2 (142060463): interferon receptor 2 [K05131]
- IFNGR1 (142054760): interferon gamma receptor 1 [K05132]
- IFNGR2 (142060429): interferon gamma receptor 2 [K05133]
- TNFRSF14 (142066495): tumor necrosis factor receptor superfamily member 14 [K05152]
- TLR3 (142056474): toll-like receptor 3 [K05401]
- IL6 (142052637): interleukin 6 [K05405]
- IL12A (142059555): interleukin 12A [K05406]
- TBK1 (142051629): TANK-binding kinase 1 [K05410; EC 2.7.11.10]
- 142050457: interferon-like [K05415]
- IL12B (142061255): interleukin 12B [K05425]
- TAP1 (142049054): ATP-binding cassette, subfamily B (MDR/TAP), member 2 [K05653; EC 7.4.2.14]
- TAP2 (142049053): ATP-binding cassette, subfamily B (MDR/TAP), member 3 [K05654; EC 7.4.2.14]
- SRC (142063930): tyrosine-protein kinase Src [K05704; EC 2.7.10.2]
- TICAM1 (142049662): toll-like receptor adapter molecule 1 [K05842]
- SYK (142050310): spleen tyrosine kinase [K05855; EC 2.7.10.2]
- NECTIN1 (142067617): poliovirus receptor-related protein 1 [K06081]
- PPP1CB (142055313): serine/threonine-protein phosphatase PP1 catalytic subunit [K06269; EC 3.1.3.16]
- PPP1CA (142058066): serine/threonine-protein phosphatase PP1 catalytic subunit [K06269; EC 3.1.3.16]
- PPP1CC (142064712): serine/threonine-protein phosphatase PP1 catalytic subunit [K06269; EC 3.1.3.16]
- ITGA5 (142048564): integrin alpha 5 [K06484]
- ITGB3 (142067791): integrin beta 3 [K06493]
- CD74 (142061527): CD74 antigen [K06505]
- MTOR (142066442): serine/threonine-protein kinase mTOR [K07203; EC 2.7.11.1]
- EIF4EBP1 (142068254): eukaryotic translation initiation factor 4E binding protein 1 [K07205]
- TSC1 (142065658): tuberous sclerosis 1 [K07206]
- TSC2 (142062366): tuberous sclerosis 2 [K07207]
- RHEB (142052370): Ras homolog enriched in brain [K07208]
- IKBKB (142048110): inhibitor of nuclear factor kappa-B kinase subunit beta [K07209; EC 2.7.11.10]
- IKBKG (142050990): inhibitor of nuclear factor kappa-B kinase subunit gamma [K07210]
- PTPN11 (142064943): tyrosine-protein phosphatase non-receptor type 11 [K07293; EC 3.1.3.48]
- 142066635: tyrosine-protein phosphatase non-receptor type 11 [K07293; EC 3.1.3.48]
- B2M (142060118): beta-2-microglobulin [K08055]
- PDIA3 (142060569): protein disulfide-isomerase A3 [K08056; EC 5.3.4.1]
- CALR (142048855): calreticulin [K08057]
- CALR3 (142049819): calreticulin [K08057]
- CYCS (142052656): cytochrome c [K08738]
- 142057019: cytochrome c [K08738]
- POU2F1 (142061664): POU domain transcription factor, class 2 [K09364]
- POU2F3 (142067493): POU domain transcription factor, class 2 [K09364]
- TRAF5 (142055253): TNF receptor-associated factor 5 [K09849]
- 142056342: toll-like receptor 2 type-2 [K10159]
- JAK1 (142059076): Janus kinase 1 [K11217; EC 2.7.10.2]
- TYK2 (142048838): non-receptor tyrosine-protein kinase TYK2 [K11219; EC 2.7.10.2]
- STAT1 (142057598): signal transducer and activator of transcription 1 [K11220]
- STAT2 (142048742): signal transducer and activator of transcription 2 [K11221]
- 142065934: C-C motif chemokine 5 [K12499]
- RIGI (142050579): ATP-dependent RNA helicase DDX58 [K12646; EC 5.6.2.6]
- IFIH1 (142057393): interferon-induced helicase C domain-containing protein 1 [K12647; EC 5.6.2.6]
- MAVS (142056787): mitochondrial antiviral-signaling protein [K12648]
- CARD9 (142065765): caspase recruitment domain-containing protein 9 [K12794]
- ALYREF (142065505): THO complex subunit 4 [K12881]
- SRSF1 (142066267): serine/arginine-rich splicing factor 1 [K12890]
- SRSF2 (142065122): serine/arginine-rich splicing factor 2/8 [K12891]
- SRSF3 (142067023): serine/arginine-rich splicing factor 3 [K12892]
- 142061743: serine/arginine-rich splicing factor 4/5/6 [K12893]
- 142062792: serine/arginine-rich splicing factor 4/5/6 [K12893]
- SRSF6 (142064263): serine/arginine-rich splicing factor 4/5/6 [K12893]
- SRSF4 (142066759): serine/arginine-rich splicing factor 4/5/6 [K12893]
- 142055051: serine/arginine-rich splicing factor 7 [K12896]
- SRSF7 (142055054): serine/arginine-rich splicing factor 7 [K12896]
- BAK1 (142067130): Bcl-2 homologous antagonist/killer [K14021]
- SRPK1 (142067013): serine/threonine-protein kinase SRPK1 [K15409; EC 2.7.11.1]
- BIRC2 (142052112): baculoviral IAP repeat-containing protein 2/3 [K16060]
- EIF2AK2 (142055388): eukaryotic translation initiation factor 2-alpha kinase 2 [K16195; EC 2.7.11.1]
- HCFC2 (142048303): host cell factor 2 [K27390]

The pathway described above: Herpes simplex virus 1 infection - Phalacrocorax aristotelis (European shag)
KEGG pathway parx05168
Class: Human Diseases > Infectious disease: viral
